Organism: Pediculus humanus corporis. Proteins placed by automatic annotation (unreviewed entries).

Member: ribonucleoside-diphosphate reductase (EC 1.17.4.1). Genes: 8231961 (E0VP30)
  a 2'-deoxyribonucleoside 5'-diphosphate + [thioredoxin]-disulfide + H2O = a ribonucleoside 5'-diphosphate + [thioredoxin]-dithiol [RHEA:23252]

Pathway: DNA replication (genetic information processing) in Pediculus humanus corporis.
